Pathway: Histidine metabolism - Stygiolobus azoricus
KEGG pathway sazo00340
Organism: Stygiolobus azoricus (Prokaryotes > Archaea > Thermoproteota > Stygiolobus)
Projected from a reference pathway through KEGG orthologs, so not all of it need apply to this organism.
Class: Metabolism > Amino acid metabolism

[Histidine biosynthesis, PRPP => histidine (module M00026, partly present)]
(1) 5-Phospho-alpha-D-ribose 1-diphosphate <=> 1-(5-Phospho-D-ribosyl)-ATP. 1-(5-Phospho-D-ribosyl)-ATP + Diphosphate <=> ATP + 5-Phospho-alpha-D-ribose 1-diphosphate (R01071, EC 2.4.2.17). Catalysed by ATP phosphoribosyltransferase: D1868_05250.
(2) 1-(5-Phospho-D-ribosyl)-ATP => Phosphoribosyl-AMP. 1-(5-Phospho-D-ribosyl)-ATP + H2O <=> Phosphoribosyl-AMP + Diphosphate (R04035, EC 3.6.1.31). Catalysed by phosphoribosyl-ATP pyrophosphohydrolase: hisE (D1868_05275).
(3) Phosphoribosyl-AMP => 5-(5-Phospho-D-ribosylaminoformimino)-1-(5-phosphoribosyl)-imidazole-4-carboxamide. Phosphoribosyl-AMP + H2O <=> 5-(5-Phospho-D-ribosylaminoformimino)-1-(5-phosphoribosyl)-imidazole-4-carboxamide (R04037, EC 3.5.4.19). Catalysed by phosphoribosyl-AMP cyclohydrolase: hisI (D1868_05285).
(4) 5-(5-Phospho-D-ribosylaminoformimino)-1-(5-phosphoribosyl)-imidazole-4-carboxamide <=> N-(5'-Phospho-D-1'-ribulosylformimino)-5-amino-1-(5''-phospho-D-ribosyl)-4-imidazolecarboxamide (R04640, EC 5.3.1.16). Catalysed by phosphoribosylformimino-5-aminoimidazole carboxamide ribotide isomerase: D1868_05255.
(5) N-(5'-Phospho-D-1'-ribulosylformimino)-5-amino-1-(5''-phospho-D-ribosyl)-4-imidazolecarboxamide => D-erythro-1-(Imidazol-4-yl)glycerol 3-phosphate. N-(5'-Phospho-D-1'-ribulosylformimino)-5-amino-1-(5''-phospho-D-ribosyl)-4-imidazolecarboxamide + L-Glutamine <=> D-erythro-1-(Imidazol-4-yl)glycerol 3-phosphate + 1-(5'-Phosphoribosyl)-5-amino-4-imidazolecarboxamide + L-Glutamate (R04558, EC 4.3.2.10). Catalysed by imidazole glycerol-phosphate synthase subunit HisF: hisF (D1868_05265); imidazole glycerol-phosphate synthase subunit HisH: hisH (D1868_05280).
(6) D-erythro-1-(Imidazol-4-yl)glycerol 3-phosphate => 3-(Imidazol-4-yl)-2-oxopropyl phosphate. D-erythro-1-(Imidazol-4-yl)glycerol 3-phosphate <=> 3-(Imidazol-4-yl)-2-oxopropyl phosphate + H2O (R03457, EC 4.2.1.19). Catalysed by imidazoleglycerol-phosphate dehydratase: hisBd (D1868_05260).
(7) 3-(Imidazol-4-yl)-2-oxopropyl phosphate <=> L-Histidinol phosphate. L-Histidinol phosphate + 2-Oxoglutarate <=> 3-(Imidazol-4-yl)-2-oxopropyl phosphate + L-Glutamate (R03243, EC 2.6.1.9). Catalysed by histidinol-phosphate aminotransferase: D1868_02750, hisC (D1868_05245).
(8) L-Histidinol phosphate => L-Histidinol. Reaction R03013. No gene is listed for this step.
(9) L-Histidinol => L-Histidinal. L-Histidinol + NAD+ <=> L-Histidinal + NADH + H+ (R03012, EC 1.1.1.23). Catalysed by histidinol dehydrogenase: hisD (D1868_05270).
(10) L-Histidinal => L-Histidine. L-Histidinal + H2O + NAD+ <=> L-Histidine + NADH + H+ (R01163, EC 1.1.1.23). Catalysed by histidinol dehydrogenase: hisD.
